One subsystem of EMBL GEMs Planococcus maritimus Y42, a genome-scale metabolic model of Planococcus maritimus Y42: 13 reactions and 8 genes.
The model file names no subsystems; reactions are grouped by the subsystem or pathway that their identifiers have in BiGG, VMH, KEGG or MetaCyc, so a group may be only a fragment of its pathway.

- H2O + 3'-AMP -> Adenosine + Phosphate in the cytosol. 3  nucleotidase  3  AMP (EC 3.1.3.6), encoded by WP_077590134.1.
- H2O + 3'-UMP -> Phosphate + Uridine in the cytosol. 3  nucleotidase  3  UMP (EC 3.1.3.6), encoded by WP_077590134.1.
- H2O + 3'-cmp -> Cytidine + Phosphate in the cytosol. 3  nucleotidase  3  cMP (EC 3.1.3.6), encoded by WP_077590134.1.
- H2O + 3'-GMP -> Guanosine + Phosphate in the cytosol. 3  nucleotidase  guanosine 3  phosphate (EC 3.1.3.6), encoded by WP_077590134.1.
- ATP + Deoxycytidine -> ADP + DCMP + H+ in the cytosol. Deoxycytidine kinase (EC 2.7.1.145, 2.7.1.213, 2.7.1.74), encoded by WP_077587567.1.
- ATP + Deoxyinosine -> ADP + DIMP in the cytosol. Deoxyinosine kinase, encoded by WP_077587566.1.
- GTP + NAD+ -> GDP + H+ + NADP+ in the cytosol. NAD kinase  GTP (EC 2.7.1.23), encoded by WP_077589799.1.
- DATP + NAD+ -> DADP + H+ + NADP+ in the cytosol. NAD kinase  dATP (EC 2.7.1.23), encoded by WP_077589799.1.
- DGTP + NAD+ -> DGDP + H+ + NADP+ in the cytosol. NAD kinase  dGTP (EC 2.7.1.23), encoded by WP_077589799.1.
- DCTP + NAD+ -> DCDP + H+ + NADP+ in the cytosol. NAD kinase  dCTP (EC 2.7.1.23), encoded by WP_077589799.1.
- DTTP + NAD+ -> DTDP + H+ + NADP+ in the cytosol. NAD kinase  dTTP (EC 2.7.1.23), encoded by WP_077589799.1.
- ATP + N2-Formyl-N1-(5-phospho-D-ribosyl)glycinamide + L-Glutamine + H2O -> ADP + 2-(Formamido)-N1-(5-phospho-D-ribosyl)acetamidine + L-Glutamate + 2 H+ + Phosphate in the cytosol. Phosphoribosylformylglycinamidine synthase (EC 6.3.5.3), encoded by WP_077588318.1 and WP_077588319.1 and WP_077588320.1.
- ATP + 2-(Formamido)-N1-(5-phospho-D-ribosyl)acetamidine -> ADP + 5-amino-1-(5-phospho-D-ribosyl)imidazole + H+ + Phosphate in the cytosol. Phosphoribosylaminoimidazole synthetase (EC 6.3.3.1), encoded by WP_077588322.1.

Subsystem: Nucleotides and nucleic acids